Organism: Secale cereale
Source: MapMan bin assignment (PLAZA 5.0)

Receptor protein (1):
GWHGASIY003363

Transducer (3):
GWHGASIY006336, GWHGASIY018341, GWHGASIY015345

Substrate adaptor of SCF ubiquitin ligase (4):
GWHGASIY013088, GWHGASIY013109, GWHGASIY013114, GWHGASIY037977

MapMan bin: Phytohormone action > gibberellin > perception and signal transduction
Identifier: 11.6.2
Parent bin: Phytohormone action > gibberellin
Child terms with annotated genes: Phytohormone action > gibberellin > perception and signal transduction > receptor protein (GID1) (1); Phytohormone action > gibberellin > perception and signal transduction > signal transducer (DELLA) (3); Phytohormone action > gibberellin > perception and signal transduction > substrate adaptor of SCF ubiquitin ligase (SLY) (4)
